Organism: Lysobacter concretionis Ko07 = DSM 16239. Proteins placed by automatic annotation (unreviewed entries).

Sub-pathway: glycolate from 2-phosphoglycolate
Step 1 of 1: phosphoglycolate phosphatase (EC 3.1.3.18). Genes: N792_06160 (A0A0A0ES09)
  2-phosphoglycolate + H2O = glycolate + phosphate [RHEA:14369]

Pathway: glycolate biosynthesis (organic acid metabolism) in Lysobacter concretionis Ko07 = DSM 16239.
